Organism: Vombatus ursinus. Proteins placed by automatic annotation (unreviewed entries).

Member: deoxyhypusine monooxygenase (EC 1.14.99.29). Genes: DOHH (A0A4X2M3U8)
  [eIF5A protein]-deoxyhypusine + AH2 + O2 = [eIF5A protein]-hypusine + A + H2O [RHEA:14101]

Pathway: eIF5A hypusination (protein modification) in Vombatus ursinus.
